# WRKY27 targets

Organism: Arabidopsis thaliana
Source: PlantRegMap

Targets with a motif in open or footprinted chromatin (559):
ACA1, ACLA-3, ACO2, ACS, ADR1-L1, ALF5, ALG10, ALPHA DOX2, AMT1;1, AMT1;3, APRL5, ARFD1A, AT1G02360, AT1G02405, AT1G02410, AT1G05450, AT1G05575, AT1G05700, AT1G06135, AT1G07160, AT1G07170, AT1G10340, AT1G12030, AT1G12760, AT1G12990,
AT1G13000, AT1G13480, AT1G13550, AT1G14820, AT1G15530, AT1G15790, AT1G15810, AT1G16100, AT1G16930, AT1G17230, AT1G17850, AT1G17860, AT1G19380, AT1G19390, AT1G19430, AT1G21380, AT1G22330, AT1G22550, AT1G22570, AT1G23840, AT1G25390, AT1G26690, AT1G26773, AT1G28990, AT1G29179,
AT1G29290, AT1G30540, AT1G30550, AT1G30680, AT1G30720, AT1G33250, AT1G33610, AT1G34050, AT1G34750, AT1G44020, AT1G44160, AT1G45015, AT1G48640, AT1G49032, AT1G51823, AT1G51850, AT1G52200, AT1G53325, AT1G53330, AT1G53350, AT1G53625, AT1G53633, AT1G53635, AT1G54240, AT1G55430,
AT1G55440, AT1G55450, AT1G55460, AT1G56540, AT1G57700, AT1G59570, AT1G59740, AT1G59910, AT1G59960, AT1G59970, AT1G61400, AT1G61460, AT1G61470, AT1G63230, AT1G63740, AT1G64380, AT1G65481, AT1G65483, AT1G65486, AT1G65500, AT1G65845, AT1G65850, AT1G66090, AT1G66780, AT1G68470,
AT1G69450, AT1G69520, AT1G69900, AT1G69980, AT1G70810, AT1G71200, AT1G71910, AT1G72060, AT1G72200, AT1G72950, AT1G73740, AT1G74790, AT1G76120, AT1G77122, AT1G78190, AT1G78830, AT1G80450, AT2G01560, AT2G03810, AT2G04680, AT2G13665, AT2G16530, AT2G16595, AT2G17760, AT2G19060,
AT2G21550, AT2G21840, AT2G21850, AT2G22426, AT2G23200, AT2G27590, AT2G28200, AT2G28270, AT2G28450, AT2G28460, AT2G28970, AT2G30180, AT2G30840, AT2G32600, AT2G33847, AT2G33910, AT2G33950, AT2G34330, AT2G34350, AT2G35910, AT2G37820, AT2G38550, AT2G39518, AT2G40113, AT2G41120,
AT2G41810, AT2G42060, AT2G43560, AT2G44220, AT2G45360, AT2G45500, AT2G46915, AT2G47630, AT3G01730, AT3G01740, AT3G01920, AT3G04721, AT3G05390, AT3G05730, AT3G06880, AT3G09480, AT3G09490, AT3G09960, AT3G12040, AT3G12977, AT3G13175, AT3G13500, AT3G13525, AT3G14140, AT3G15357,
AT3G18790, AT3G20380, AT3G22060, AT3G23175, AT3G25400, AT3G25510, AT3G26440, AT3G26910, AT3G27150, AT3G27400, AT3G27416, AT3G27420, AT3G27845, AT3G28480, AT3G29034, AT3G43890, AT3G44400, AT3G44718, AT3G45390, AT3G45710, AT3G46480, AT3G47090, AT3G47543, AT3G47550, AT3G47670,
AT3G48570, AT3G49400, AT3G49410, AT3G49540, AT3G50010, AT3G50190, AT3G50210, AT3G51330, AT3G51340, AT3G51360, AT3G51440, AT3G52105, AT3G52710, AT3G55840, AT3G56410, AT3G57480, AT3G57700, AT3G57760, AT3G58600, AT3G58610, AT3G59470, AT3G59695, AT3G60180, AT3G60780, AT3G62080,
AT3G62120, AT3G62220, AT3G63360, AT4G00955, AT4G02540, AT4G03460, AT4G08360, AT4G11630, AT4G12010, AT4G13130, AT4G13500, AT4G13860, AT4G14805, AT4G15070, AT4G16162, AT4G16355, AT4G16500, AT4G16563, AT4G17486, AT4G20770, AT4G22530, AT4G22850, AT4G22980, AT4G23515, AT4G23610,
AT4G23720, AT4G24290, AT4G25020, AT4G26550, AT4G27480, AT4G27852, AT4G30150, AT4G30490, AT4G32360, AT4G32680, AT4G33620, AT4G34180, AT4G36500, AT4G38820, AT5G04730, AT5G05230, AT5G06190, AT5G07360, AT5G07770, AT5G08310, AT5G08450, AT5G08460, AT5G09630, AT5G11500, AT5G11880,
AT5G12010, AT5G14020, AT5G15870, AT5G16170, AT5G16210, AT5G17820, AT5G18360, AT5G19230, AT5G20045, AT5G23340, AT5G24040, AT5G25010, AT5G25440, AT5G25450, AT5G25920, AT5G28295, AT5G36925, AT5G36930, AT5G37210, AT5G38210, AT5G38610, AT5G39250, AT5G39770, AT5G39850, AT5G40860,
AT5G41100, AT5G41170, AT5G41280, AT5G43960, AT5G44090, AT5G44585, AT5G44910, AT5G45000, AT5G46260, AT5G46780, AT5G47980, AT5G48770, AT5G48780, AT5G51180, AT5G51380, AT5G52815, AT5G53030, AT5G53050, AT5G53940, AT5G54860, AT5G55131, AT5G55600, AT5G55610, AT5G57230, AT5G57400,
AT5G58720, AT5G59270, AT5G59500, AT5G59680, AT5G59700, AT5G59990, AT5G60760, AT5G61560, AT5G62150, AT5G62420, AT5G63200, AT5G66240, ATB' GAMMA, ATHM2, ATL15, ATMND1, ATSAC1B, ATSYTF, BAK1, BIA1, BPEp, CAF1b, CAM2, Cand6, CARA,
CAT2, CAT8, CBL6, CBL7, CER2, CERK1, CHIA, CHX18, CIPK13, CK1, ckl4, CNGC3, CNX5, CPC, CPK6, CRK10, CRK11, CRK15, CRK26, CRK34, CSLB01, CYCA3;4, CYCD2;1, CYP704A2, CYP705A12,
CYP705A22, CYP705A33, CYP705A5, CYP705A6, CYP705A8, CYP709B3, CYP81D3, CYP81D7, CYT1, DAF1, DAR6, DFR, EDA11, EDA3, EDA8, emb1513, emb2739, EMB3137, EMB3144, EMB3147, EP3, EPC1, ERF53, EXO70C2, EXPA8,
FBH1, FCLY, FH19, FH8, FKF1, FRU, FUT10, G6PD4, GAUT6, GCS1, GER1, GER2, GLB3, GLP5, GLR2.1, GSO1, HAE, HAG2, HAOX1, HB24, HB32, HCEF1, HCF153, HLECRK, IDL1,
INT4, IOS1, IPK2a, ISU1, IWS1, KAC1, KAT3, Kin3, LACS4, LECRKA4.1, LHCB3, LOL2, LOV1, LPA1, LUH, LUL3, LUT2, LYK4, LYK5, MAPKKK14, MC2, MED6, MEE16, MEE39, MIR157c,
MIR407, MKS1, MLO6, MMD1, MOT1, MPK2, MRPL11, MS2, mtHsc70-1, MVD1, MYB4R1, NAC062, NAK, NAXT1, NCS1, NGA1, NHL3, NHO1, NiaP, NIP3;1, NIP5;1, NodGS, NPR4, NRPD2B, NUDX25,
NUDX27, OASA2, OBE1, OCT2, OGG1, OTP86, P4H5, PDE149, PDE337, pEARLI4, PEP7, PHF1, PIP5K3, PIRL1, PLL2, PLL3, PLL5, POLA2, PP2-B5, PP2-B6, PPI2, PRL, PROPEP3, PROT2, PSK3,
PSY1, PUB14, PUB22, PUP8, PYD2, RABA1b, RBL6, RGXT2, RHS19, RL5, RLP9, RPL12-C, RPM1, RTL1, SAE2, SCPL19, SCRL21, SDH2-3, SDR5, SIG2, sks4, SOG1, SPL1, SPPL4, SPT42,
SRS2, STOP1, STT3A, SULTR1;1, SUMO3, SUT2, SWI3C, TAS3, TOM22-V, TOP3A, TPR1, TT8, TTL3, TTL4, TUA4, UBC33, UGT71D1, UGT72B3, UMAMIT37, UPS1, UREG, UVR8, WAKL2, WAKL4, WAKL6,
WAVH2, WRKY15, WRKY19, WRKY29, WRKY9, XT2, YSL8, ZIP2, ZIP3

Transcription factor gene: AT5G52830
